Anaplerotic Reactions in Methylocapsa aurea KYG T
Subsystem of EMBL GEMs Methylocapsa aurea KYG T, a genome-scale metabolic model of Methylocapsa aurea KYG T. It holds 7 reactions and 10 genes.
The model file names no subsystems; reactions are grouped by the subsystem or pathway that their identifiers have in BiGG, VMH, KEGG or MetaCyc, so a group may be only a fragment of its pathway.

1. Isocitrate lyase (ICL), EC 4.1.3.1
   Isocitrate -> Glyoxylate + Succinate  (cytosol)
   Genes: WP_051953617.1

2. Malate synthase (MALS), EC 2.3.3.9
   Acetyl-CoA + Glyoxylate + H2O -> Coenzyme A + H+ + L-Malate  (cytosol)
   Genes: WP_036260384.1 or WP_036260585.1

3. Malic enzyme (NADP) (ME2), EC 1.1.1.40
   L-Malate + Nicotinamide adenine dinucleotide phosphate -> CO2 + Nicotinamide adenine dinucleotide phosphate - reduced + Pyruvate  (cytosol)
   Genes: WP_036259742.1

4. Inorganic diphosphatase (PPA), EC 3.6.1.1
   H2O + Diphosphate -> H+ + 2 Phosphate  (cytosol)
   Genes: WP_036257150.1 or WP_036260566.1 or WP_084572811.1

5. Inorganic triphosphatase (PPA2), EC 3.6.1.25
   H2O + Inorganic triphosphate -> H+ + Phosphate + Diphosphate  (cytosol)
   Genes: WP_036260566.1 or WP_084572811.1

6. Phosphoenolpyruvate carboxylase (PPC), EC 4.1.1.31
   CO2 + H2O + Phosphoenolpyruvate -> H+ + Oxaloacetate + Phosphate  (cytosol)
   Genes: WP_036260467.1 or WP_036263721.1

7. Phosphoenolpyruvate carboxykinase (PPCK), EC 4.1.1.49
   ATP + Oxaloacetate -> ADP + CO2 + Phosphoenolpyruvate  (cytosol)
   Genes: WP_051953474.1